Organism: Physcomitrium patens
Source: MapMan bin assignment (MapMan store resource 542)

Genes assigned to this bin (2):
- pp3c25_950v3.1
- pp3c16_6270v3.1

MapMan bin: Multi-process regulation > retrograde signalling > organellar-signalling mediator (RCD1)
Identifier: 27.15.3
Parent bin: Multi-process regulation > retrograde signalling
